Carbohydrate-active enzymes of one genome, by CAZy family (locus or protein name [GenBank protein]).
Glycoside Hydrolases (GH) in 45 proteins; GlycosylTransferases (GT) in 37 proteins; Polysaccharide Lyases (PL) in 2 proteins; Carbohydrate Esterases (CE) in 6 proteins; Carbohydrate-Binding Modules (CBM) in 14 proteins

GH3 (2): NY025_21480 [UWD92703.1]; NY025_15090 (NagZ) [UWD92288.1]
GH5 (1): NY025_04840 [UWD88062.1]
GH6+CBM2 (1): NY025_06660 [UWD89340.1]
GH13 (2): NY025_05265 (TreY) [UWD88131.1]; NY025_05290 (TreS) [UWD88136.1]
GH15 (1): NY025_17170 [UWD89440.1]
GH18+CBM5 (1): NY025_05455 [UWD88165.1]
GH23 (6): NY025_20935 [UWD90115.1]; NY025_21825 [UWD90266.1]; NY025_25080 [UWD92741.1]; NY025_14600 [UWD92195.1]; NY025_25455 [UWD90926.1]; NY025_11230 [UWD91578.1]
GH23+CBM50 (1): NY025_18970 [UWD89764.1]
GH24 (3): NY025_08770 [UWD91143.1]; NY025_09140 [UWD91215.1]; NY025_13950 [UWD92080.1]
GH28 (3): NY025_07750 [UWD88568.1]; NY025_07500 [UWD88522.1]; NY025_17885 [UWD92668.1]
GH31 (1): NY025_15170 [UWD92299.1]
GH32 (1): NY025_02345 [UWD88985.1]
GH37 (1): NY025_05465 (TreA) [UWD88167.1]
GH73 (1): NY025_05845 (FlgJ) [UWD88234.1]
GH77 (1): NY025_05270 (MalQ) [UWD88132.1]
GH102 (1): NY025_10900 [UWD91523.1]
GH103 (2): NY025_02080 [UWD88941.1]; NY025_14365 (MltB) [UWD92152.1]
GH135 (1): NY025_04220 [UWD87959.1]
GH166+CE21 (2): NY025_20880 [UWD90105.1]; NY025_09445 [UWD91264.1]
GH186 (3): NY025_09840 [UWD92596.1]; NY025_05405 [UWD88158.1]; NY025_10745 [UWD91492.1]
GH191 (1): NY025_20720 [UWD92691.1]
GHnc (3): NY025_07540 [UWD88530.1]; NY025_10805 [UWD91504.1]; NY025_17690 (MltG) [UWD89535.1]
GHnc+GH13 (1): NY025_05295 [UWD88137.1]
GT1 (1): NY025_05525 [UWD88177.1]
GT2 (12): NY025_20515 [UWD90040.1]; NY025_23440 [UWD90548.1]; NY025_05930 [UWD89329.1]; NY025_20520 [UWD90041.1]; NY025_21980 (fragment) [UWD90293.1]; NY025_22185 [UWD90330.1]; NY025_06035 [UWD88268.1]; NY025_05515 (PgaC) [UWD88175.1]; NY025_20510 [UWD90039.1]; NY025_21990 [UWD90295.1]; NY025_10740 (MdoH) [UWD91491.1]; NY025_16445 [UWD92523.1]
GT4 (4): NY025_20855 (PelF) [UWD90100.1]; NY025_00720 [UWD88695.1]; NY025_00700 [UWD88691.1]; NY025_19835 [UWD92684.1]
GT5 (1): NY025_05300 (GlgA) [UWD88138.1]
GT9 (3): NY025_21960 (WaaC) [UWD90289.1]; NY025_22755 (WaaF) [UWD90424.1]; NY025_06865 (WaaC) [UWD88411.1]
GT19 (1): NY025_16940 (LpxB) [UWD89401.1]
GT20 (2): NY025_01495 (OtsA) [UWD88828.1]; NY025_01270 (OtsA) [UWD88792.1]
GT28 (1): NY025_11080 (MurG) [UWD91551.1]
GT30 (1): NY025_21955 (WaaA) [UWD90288.1]
GT32 (1): NY025_06040 [UWD88269.1]
GT51 (2): NY025_11415 (MtgA) [UWD91610.1]; NY025_10260 [UWD91403.1]
GT83 (2): NY025_01860 [UWD88898.1]; NY025_16460 [UWD92526.1]
GT104 (1): NY025_15100 (EarP) [UWD92641.1]
GT119 (2): NY025_25210 (RodA) [UWD90880.1]; NY025_11075 (FtsW) [UWD91550.1]
GT121 (1): NY025_20525 [UWD90042.1]
GT122 (1): NY025_21985 [UWD90294.1]
GTnc (1): NY025_06405 [UWD88338.1]
PL3 (1): NY025_11425 (fragment) [UWD91611.1]
PLnc (1): NY025_00705 [UWD88692.1]
CE4 (1): NY025_20025 (PuuE) [UWD92687.1]
CE4+GH153 (1): NY025_05510 (PgaB) [UWD89322.1]
CE8 (1): NY025_04675 [UWD89312.1]
CE11 (1): NY025_11115 (LpxC) [UWD91558.1]
CBM13 (1): NY025_20955 (fragment) [UWD90117.1]
CBM32 (1): NY025_05475 [UWD88169.1]
CBM48+GH13 (3): NY025_05280 (GlgX) [UWD88134.1]; NY025_05285 (GlgB) [UWD88135.1]; NY025_05275 (TreZ) [UWD88133.1]
CBM50 (5): NY025_02085 [UWD88942.1]; NY025_20060 (LysM) [UWD89961.1]; NY025_15135 [UWD92292.1]; NY025_15835 [UWD92413.1]; NY025_25180 [UWD92742.1]
CBM63 (1): NY025_21255 [UWD90166.1]

The entry described above is Ralstonia pseudosolanacearum LMG 9673.